A KEGG organism pathway
Organism: Ottowia sp. oral taxon 894 (Prokaryotes > Bacteria > Betaproteobacteria > Ottowia)
Genes are placed on KEGG's reference pathway by orthology. The organism may not use every step.

Reactions:
- Dolichyl phosphate D-mannose + [Protein]-L-serine <=> Dolichyl phosphate + G13027 (R07620, EC 2.4.1.109). Catalysed by dolichyl-phosphate-mannose-protein mannosyltransferase: ADJ79_01225.

This pathway is Other types of O-glycan biosynthesis - Ottowia sp. oral taxon 894.
KEGG pathway oto00514
Class: Metabolism > Glycan biosynthesis and metabolism
